Pathway: Sphingolipid metabolism - Drosophila simulans
KEGG pathway dsi00600
Organism: Drosophila simulans (Eukaryotes > Animals > Insects > Diptera)
Genes are placed on KEGG's reference pathway by orthology. The organism may not use every step.
Class: Metabolism > Lipid metabolism

Sphingosine biosynthesis (module M00099, complete in this genome)
1. Palmitoyl-CoA => 3-Dehydrosphinganine. Palmitoyl-CoA + L-Serine <=> 3-Dehydrosphinganine + CoA + CO2 (R01281, EC 2.3.1.50). Catalysed by serine palmitoyltransferase: Dsim_GD10944 (Dsimw501_GD10944), Dsim_GD24010 (Dsimw501_GD24010).
2. 3-Dehydrosphinganine => Sphinganine. Sphinganine + NADP+ <=> 3-Dehydrosphinganine + NADPH + H+ (R02978, EC 1.1.1.102). Catalysed by 3-dehydrosphinganine reductase: Dsim_GD18220 (Dsimw501_GD18220).
3. Sphinganine => Dihydroceramide. Acyl-CoA + Sphinganine <=> CoA + Dihydroceramide (R06517, EC 2.3.1.291). Catalysed by sphingoid base N-palmitoyltransferase: Dsim_GD28007 (Dsimw501_GD28007).
4. Dihydroceramide => N-Acylsphingosine. Dihydroceramide + 2 Ferrocytochrome b5 + Oxygen + 2 H+ <=> N-Acylsphingosine + 2 Ferricytochrome b5 + 2 H2O (R06519, EC 1.14.19.17). Catalysed by sphingolipid 4-desaturase/C4-monooxygenase: Dsim_GD23376 (Dsimw501_GD23376).
5. N-Acylsphingosine => Sphingosine. N-Acylsphingosine + H2O <=> Fatty acid + Sphingosine (R01494, EC 3.5.1.23). Catalysed by alkaline ceramidase: Dsim_GD24242 (Dsimw501_GD24242); neutral ceramidase: Dsim_GD21520 (Dsimw501_GD21520).

Sphingosine degradation (module M00100, complete in this genome)
1. Sphingosine => Sphingosine 1-phosphate. Sphingosine + ATP <=> Sphingosine 1-phosphate + ADP (R01926, EC 2.7.1.91). Catalysed by sphingosine kinase: Dsim_GD17022 (Dsimw501_GD17022), Dsim_GD13722 (Dsimw501_GD13722).
2. Sphingosine 1-phosphate => Ethanolamine phosphate. Sphingosine 1-phosphate <=> Ethanolamine phosphate + Hexadecenal (R06516, EC 4.1.2.27). Catalysed by sphinganine-1-phosphate aldolase: Dsim_GD25496 (Dsimw501_GD25496).

Further reactions
- N-Acylsphingosine => Glucosylceramide. UDP-glucose + N-Acylsphingosine <=> UDP + Glucosylceramide (R01497, EC 2.4.1.80). Catalysed by ceramide glucosyltransferase: Dsim_GD11642 (Dsimw501_GD11642).
- Dihydroceramide => Sphinganine. Dihydroceramide + H2O <=> Fatty acid + Sphinganine (R06518, EC 3.5.1.23). Catalysed by neutral ceramidase: Dsim_GD21520.
- Sphinganine => Sphinganine 1-phosphate. ATP + Sphinganine <=> ADP + Sphinganine 1-phosphate (R02976, EC 2.7.1.91). Catalysed by sphingosine kinase: Dsim_GD17022, Dsim_GD13722.
- Sphinganine 1-phosphate => Ethanolamine phosphate. Sphinganine 1-phosphate <=> Ethanolamine phosphate + Hexadecanal (R02464, EC 4.1.2.27). Catalysed by sphinganine-1-phosphate aldolase: Dsim_GD25496.
- Sphinganine 1-phosphate => Sphinganine. Sphinganine 1-phosphate + H2O <=> Sphinganine + Orthophosphate (R06520, EC 3.1.3.4). Catalysed by phospholipid phosphatase: Dsim_GD10076 (Dsimw501_GD10076), Dsim_GD10653 (Dsimw501_GD10653), Dsim_GD15031 (Dsimw501_GD15031), Dsim_GD12067 (Dsimw501_GD12067), Dsim_GD15029 (Dsimw501_GD15029), Dsim_GD15030 (Dsimw501_GD15030), Dsim_GD15032 (Dsimw501_GD15032).
- Phytoceramide => Phytosphingosine. Phytoceramide + H2O <=> Fatty acid + Phytosphingosine (R06528, EC 3.5.1.23). Catalysed by neutral ceramidase: Dsim_GD21520.
- N-Acylsphingosine => Ceramide 1-phosphate. ATP + N-Acylsphingosine <=> ADP + Ceramide 1-phosphate (R01495, EC 2.7.1.138). Catalysed by ceramide kinase: Dsim_GD19624 (Dsimw501_GD19624).
- Ceramide 1-phosphate => N-Acylsphingosine. Ceramide 1-phosphate + H2O <=> N-Acylsphingosine + Orthophosphate (R06522, EC 3.1.3.4). Catalysed by phospholipid phosphatase: Dsim_GD10076, Dsim_GD10653, Dsim_GD15031, Dsim_GD12067, Dsim_GD15029, Dsim_GD15030, Dsim_GD15032.
- N-Acylsphingosine => Galactosylceramide. UDP-alpha-D-galactose + N-Acylsphingosine <=> UDP + Galactosylceramide (R01500, EC 2.4.1.47). Catalysed by ceramide galactosyltransferase: Dsim_GD10375 (Dsimw501_GD10375).
- N-Acylsphingosine => Ceramide phosphoethanolamine. CDP-ethanolamine + N-Acylsphingosine <=> CMP + Ceramide phosphoethanolamine (R01503, EC 2.7.8.48). Catalysed by ceramide phosphoethanolamine synthase: Dsim_GD25004 (Dsimw501_GD25004).
- Sphingomyelin => N-Acylsphingosine. Sphingomyelin + H2O <=> N-Acylsphingosine + Choline phosphate (R02541, EC 3.1.4.12). Catalysed by sphingomyelin phosphodiesterase: Dsim_GD11848 (Dsimw501_GD11848); sphingomyelin phosphodiesterase 2: Dsim_GD13741 (Dsimw501_GD13741); sphingomyelin phosphodiesterase 4: Dsim_GD20627 (Dsimw501_GD20627).
- Sphingosine => N-Acylsphingosine. Acyl-CoA + Sphingosine <=> CoA + N-Acylsphingosine (R01496, EC 2.3.1.291). Catalysed by sphingoid base N-palmitoyltransferase: Dsim_GD28007.
- Sphingosine => Psychosine. UDP-alpha-D-galactose + Sphingosine <=> UDP + Psychosine (R01928, EC 2.4.1.47). Catalysed by ceramide galactosyltransferase: Dsim_GD10375.
- Glucosylceramide => N-Acylsphingosine. Glucosylceramide + H2O <=> D-Glucose + N-Acylsphingosine (R01498, EC 3.2.1.45). Catalysed by glucosylceramidase: Dsim_GD21027 (Dsimw501_GD21027), Dsim_GD21030 (Dsimw501_GD21030); non-lysosomal glucosylceramidase: Dsim_GD23959 (Dsimw501_GD23959).
- Lactosylceramide => Glucosylceramide. Lactosylceramide + H2O <=> Glucosylceramide + D-Galactose (R03355, EC 3.2.1.23). Catalysed by beta-galactosidase: Dsim_GD18795 (Dsimw501_GD18795), Dsim_GD22613 (Dsimw501_GD22613).
- Gangliotriaosylceramide-II3 sulfate => Lactosylceramide sulfate. Gangliotriaosylceramide-II3 sulfate + H2O <=> Lactosylceramide sulfate + N-Acetyl-D-galactosamine (R12963, EC 3.2.1.52). Catalysed by hexosaminidase: Dsim_GD16914 (Dsimw501_GD16914), Dsim_GD13835 (Dsimw501_GD13835).
- Sphingosine 1-phosphate => Sphingosine. Sphingosine 1-phosphate + H2O <=> Sphingosine + Orthophosphate (R06521, EC 3.1.3.4). Catalysed by phospholipid phosphatase: Dsim_GD10076, Dsim_GD10653, Dsim_GD15031, Dsim_GD12067, Dsim_GD15029, Dsim_GD15030, Dsim_GD15032.
- Globoside => alpha-D-Galactosyl-(1->4)-beta-D-galactosyl-(1->4)-beta-D-glucosyl-(1<->1)-ceramide. alpha-D-Galactosyl-(1->4)-beta-D-galactosyl-(1->4)-beta-D-glucosyl-(1<->1)-ceramide + N-Acetyl-D-galactosamine <=> Globoside + H2O (R04184, EC 3.2.1.52). Catalysed by hexosaminidase: Dsim_GD16914, Dsim_GD13835.
- D-Galactosyl-N-acetyl-D-galactosaminyl-(N-acetylneuraminyl)-D-galactosyl-D-glucosylceramide => N-Acetyl-D-galactosaminyl-(N-acetylneuraminyl)-D-galactosyl-D-glucosylceramide. D-Galactosyl-N-acetyl-D-galactosaminyl-(N-acetylneuraminyl)-D-galactosyl-D-glucosylceramide + H2O <=> N-Acetyl-D-galactosaminyl-(N-acetylneuraminyl)-D-galactosyl-D-glucosylceramide + D-Galactose (R04633, EC 3.2.1.23). Catalysed by beta-galactosidase: Dsim_GD18795, Dsim_GD22613.
- N-Acetyl-D-galactosaminyl-(N-acetylneuraminyl)-D-galactosyl-D-glucosylceramide => GM3. N-Acetyl-D-galactosaminyl-(N-acetylneuraminyl)-D-galactosyl-D-glucosylceramide + H2O <=> GM3 + N-Acetyl-D-galactosamine (R04586, EC 3.2.1.52). Catalysed by hexosaminidase: Dsim_GD16914, Dsim_GD13835.
- GA1 => GA2. GA1 + H2O <=> GA2 + D-Galactose (R05112, EC 3.2.1.23). Catalysed by beta-galactosidase: Dsim_GD18795, Dsim_GD22613.
- GA2 => Lactosylceramide. GA2 + H2O <=> Lactosylceramide + N-Acetyl-D-galactosamine (R03492, EC 3.2.1.52). Catalysed by hexosaminidase: Dsim_GD16914, Dsim_GD13835.
- D-Glucosylsphingosine => Sphingosine. D-Glucosylsphingosine + H2O <=> D-Glucose + Sphingosine (R13178, EC 3.2.1.45). Catalysed by glucosylceramidase: Dsim_GD21027, Dsim_GD21030; non-lysosomal glucosylceramidase: Dsim_GD23959.

Other genes on the map
- Dsim_Sap-r (Dsimw501_GD16774): Saposin-related [K12382]

Compounds on the reference map, across all species
L-Serine; Palmitoyl-CoA; N-Acylsphingosine; Sphingosine; Ethanolamine phosphate; Sphingomyelin; Sphinganine; Sphinganine 1-phosphate; Glucosylceramide; Lactosylceramide; Psychosine; Galactosylceramide; 3-Dehydrosphinganine; Ceramide 1-phosphate; D-Glucosylsphingosine; Globoside; Lactosylceramide sulfate; Sphingosyl-phosphocholine; GM3; alpha-D-Galactosyl-(1->4)-beta-D-galactosyl-(1->4)-beta-D-glucosyl-(1<->1)-ceramide; N-Acetyl-D-galactosaminyl-(N-acetylneuraminyl)-D-galactosyl-D-glucosylceramide; D-Galactosyl-N-acetyl-D-galactosaminyl-(N-acetylneuraminyl)-D-galactosyl-D-glucosylceramide; Ceramide 2-aminoethylphosphonate; Ceramide phosphoethanolamine; Sphingosine 1-phosphate; Sulfatide; Digalactosylceramide; Digalactosylceramide sulfate; GM4; GA2; GA1; Dihydroceramide; Phytosphingosine; Phytoceramide; Gangliotriaosylceramide-II3 sulfate

Modules complete in this genome
- Sphingosine biosynthesis (M00099)
- Sphingosine degradation (M00100)
- Ceramide biosynthesis (M00094)

Related pathways
- Glycine, serine and threonine metabolism; Glycosphingolipid biosynthesis - lacto and neolacto series; Glycosphingolipid biosynthesis - globo and isoglobo series; Glycosphingolipid biosynthesis - ganglio series
